MapMan bin: Protein homeostasis > ubiquitin-proteasome system > membrane-associated protein degradation > inner nuclear membrane-associated protein degradation (INMAD) > substrate-to-CDC48 bridging factor (PUX3/4/5)
Species: Elaeis guineensis
Database: MapMan bin assignment (PLAZA 5.0)
Identifier: 19.2.4.5.1
Parent bin: Protein homeostasis > ubiquitin-proteasome system > membrane-associated protein degradation > inner nuclear membrane-associated protein degradation (INMAD)

Genes assigned to this bin (2):
- p5.00_sc00005_p0081
- p5.00_sc00004_p0033
